Organism: Vigna unguiculata

Inferred computationally, by protein orthology, from the curated rice pathway; names of forms and residue numbers follow that pathway's proteins.

Steps, following the curated links (steps without a link are placed after those that make their inputs):

Reaction 1: Conversion of allantoin to allantoate
Inputs: H2O + allantoin [endoplasmic reticulum lumen]
Outputs: allantoate [endoplasmic reticulum lumen]
Catalysed by: Homologues of Allantoinase [endoplasmic reticulum lumen], allantoinase activity (EC 3.5.2.5)
Where:
  allantoate = allantoic acid
  Homologues of Allantoinase = any of Vigun06g202600.v1.2, Vigun06g202700.v1.2
Next: step 2

Reaction 2: Conversion of allantoate to ureidoglycine
Inputs: H2O + allantoate [endoplasmic reticulum lumen]
Outputs: S-ureidoglycine [endoplasmic reticulum lumen] + CO2 [endoplasmic reticulum lumen] + NH4+ [endoplasmic reticulum lumen]
Catalysed by: Vigun09g019800.v1.2 [endoplasmic reticulum lumen], allantoate deiminase activity (EC 3.5.3.9)
Where:
  S-ureidoglycine = (S)-2-ureidoglycine zwitterion
Next: step 3

Reaction 3: Conversion of ureidoglycine to ureidoglycolate
Inputs: S-ureidoglycine [endoplasmic reticulum lumen] + H2O
Outputs: S-(-)-Ureidoglycolate [endoplasmic reticulum lumen] + NH4+ [endoplasmic reticulum lumen]
Catalysed by: Vigun03g297500.v1.2 [endoplasmic reticulum lumen], ureidoglycine aminohydrolase activity (EC 3.5.3.26)
Where:
  S-(-)-Ureidoglycolate = (-)-ureidoglycolic acid
Next: step 4

Reaction 4: Conversion of ureidoglycolate to glyoxylate
Inputs: H2O + S-(-)-Ureidoglycolate [endoplasmic reticulum lumen]
Outputs: glyoxylate [endoplasmic reticulum lumen] + CO2 [endoplasmic reticulum lumen] + NH4+ [endoplasmic reticulum lumen]
Catalysed by: Vigun07g175700.v1.2 [endoplasmic reticulum lumen], ureidoglycolate hydrolase activity (EC 3.5.1.116)
Where:
  glyoxylate = glyoxylic acid
Next: step 5

Reaction 5: Conversion of glyoxylate to 2-hydroxy-3-oxopropanoic acid
Inputs: glyoxylate
Outputs: 2-hydroxy-3-oxopropanoic acid + CO2
Location: plastid stroma
Catalysed by: Homologues of tartronate-semialdehyde synthase, tartronate-semialdehyde synthase activity (EC 4.1.1.47)
Where:
  Homologues of tartronate-semialdehyde synthase = any of Vigun05g097900.v1.2, Vigun06g220600.v1.2, Vigun10g083800.v1.2

Reaction 6: Conversion of glycerate to 3-phosphoglycerate
Inputs: D-glycerate + ATP
Outputs: ADP + 3PG
Location: plastid stroma
Catalysed by: Vigun05g288400.v1.2 [chloroplast], glycerate kinase activity (EC 2.7.1.31)
Where:
  D-glycerate = D-glyceric acid
  3PG = 3-phosphonato-D-glycerate(3-)

Participating genes (9): Vigun03g297500.v1.2, Vigun05g097900.v1.2, Vigun05g288400.v1.2, Vigun06g202600.v1.2, Vigun06g202700.v1.2, Vigun06g220600.v1.2, Vigun07g175700.v1.2, Vigun09g019800.v1.2, Vigun10g083800.v1.2

These steps make up the pathway: Allantoin degradation
Plant Reactome R-VUN-1119502; GO: allantoin catabolic process (GO:0000256)

Part of: Amine and polyamine biosynthesis